Pyridoxal 5'-phosphate biosynthesis in Haloactinopolyspora alba

Class: Cofactor biosynthesis. Proteins placed by automatic annotation (unreviewed entries).

Member: pyridoxal 5'-phosphate synthase (glutamine hydrolyzing) (EC 4.3.3.6). Genes: pdxS (CLV30_12427, A0A2P8DI85)
  aldehydo-D-ribose 5-phosphate + D-glyceraldehyde 3-phosphate + L-glutamine = pyridoxal 5'-phosphate + L-glutamate + phosphate + 3 H2O + H(+) [RHEA:31507]
Member: pyridoxal 5'-phosphate synthase (glutamine hydrolyzing) (EC 4.3.3.6); glutaminase (EC 3.5.1.2). Genes: pdxT (CLV30_12423, A0A2P8DIE9)
  aldehydo-D-ribose 5-phosphate + D-glyceraldehyde 3-phosphate + L-glutamine = pyridoxal 5'-phosphate + L-glutamate + phosphate + 3 H2O + H(+) [RHEA:31507]
  L-glutamine + H2O = L-glutamate + NH4(+) [RHEA:15889]
